Carbohydrate metabolism > sorbitol metabolism > aldose 6-phosphate reductase
Sequoiadendron giganteum, MapMan bin assignment (PLAZA 5.0)

Identifier: 3.5.1
Parent bin: Carbohydrate metabolism > sorbitol metabolism

Genes assigned to this bin (1):
- SEGI_21516
